Pathway: Glyoxylate and dicarboxylate metabolism - Halanaeroarchaeum sp. HSR-CO
KEGG pathway hahs00630
Organism: Halanaeroarchaeum sp. HSR-CO (Prokaryotes > Archaea > Methanobacteriota > Halanaeroarchaeum)
The steps and any description are KEGG's general ones. This genome's genes are matched to them by orthology.
Class: Metabolism > Carbohydrate metabolism

## Glyoxylate cycle (module M00012, complete in this genome)
1. Acetyl-CoA + Oxaloacetate <=> Citrate. Citrate + CoA <=> Acetyl-CoA + H2O + Oxaloacetate (R00351, EC 2.3.3.1, 2.3.3.5). Catalysed by citrate synthase: gltA (HSRCO_0369); 2-methylcitrate synthase: gltA2 (HSRCO_0370).
2. Citrate <=> cis-Aconitate. Citrate <=> cis-Aconitate + H2O (R01325, EC 4.2.1.3). Catalysed by aconitate hydratase A / 2-methylisocitrate dehydratase: acnA (HSRCO_0394).
3. cis-Aconitate <=> Isocitrate. Isocitrate <=> cis-Aconitate + H2O (R01900, EC 4.2.1.3). Catalysed by aconitate hydratase A / 2-methylisocitrate dehydratase: acnA.
4. Isocitrate => Glyoxylate. Isocitrate <=> Succinate + Glyoxylate (R00479, EC 4.1.3.1). Catalysed by isocitrate/methylisocitrate lyase: prpB (HSRCO_2657).
5. Acetyl-CoA + Glyoxylate => (S)-Malate. L-Malyl-CoA <=> Acetyl-CoA + Glyoxylate (R00473, EC 4.1.3.24). Catalysed by bifunctional (S)-malyl-CoA lyase/thioesterase: mcl2 (HSRCO_2658). Then: L-Malyl-CoA + H2O <=> (S)-Malate + CoA (R10612, EC 3.1.2.30). Catalysed by bifunctional (S)-malyl-CoA lyase/thioesterase: mcl2.
6. (S)-Malate <=> Oxaloacetate. (S)-Malate + NAD+ <=> Oxaloacetate + NADH + H+ (R00342, EC 1.1.1.37). Catalysed by malate dehydrogenase: mdh (HSRCO_0084).

## Propanoyl-CoA metabolism, propanoyl-CoA => succinyl-CoA (module M00741, complete in this genome)
1. Propanoyl-CoA => (S)-Methylmalonyl-CoA. ATP + Propanoyl-CoA + HCO3- <=> ADP + Orthophosphate + (S)-Methylmalonyl-CoA (R01859, EC 6.4.1.3). Catalysed by acetyl-CoA/propionyl-CoA/long-chain acyl-CoA carboxylase, biotin carboxylase, biotin carboxyl carrier protein: HSRCO_2262; acetyl-CoA/propionyl-CoA carboxylase carboxyl transferase subunit: HSRCO_2264; acetyl-CoA/propionyl-CoA carboxylase, PccX subunit: HSRCO_2263.
2. (S)-Methylmalonyl-CoA => (R)-Methylmalonyl-CoA. (R)-Methylmalonyl-CoA <=> (S)-Methylmalonyl-CoA (R02765, EC 5.1.99.1). Catalysed by methylmalonyl-CoA/ethylmalonyl-CoA epimerase: gloA2 (HSRCO_1099).
3. (R)-Methylmalonyl-CoA <=> Succinyl-CoA (R00833, EC 5.4.99.2). Catalysed by methylmalonyl-CoA mutase, N-terminal domain: sbm (HSRCO_1100), sbm2 (HSRCO_1330); methylmalonyl-CoA mutase, C-terminal domain: sbm3 (HSRCO_1333).

## Further reactions
* Acetyl-CoA => Acetoacetyl-CoA. 2 Acetyl-CoA <=> CoA + Acetoacetyl-CoA (R00238, EC 2.3.1.9). Catalysed by acetyl-CoA C-acetyltransferase: paaJ (HSRCO_1337), paaJ2 (HSRCO_1726).
* (2S)-Ethylmalonyl-CoA <=> (2R)-Ethylmalonyl-CoA (R09979, EC 5.1.99.1). Catalysed by methylmalonyl-CoA/ethylmalonyl-CoA epimerase: gloA2.
* D-Ribulose 1,5-bisphosphate => 2-Phosphoglycolate + 3-Phospho-D-glycerate. D-Ribulose 1,5-bisphosphate + Oxygen <=> 3-Phospho-D-glycerate + 2-Phosphoglycolate (R03140, EC 4.1.1.39). Catalysed by ribulose-bisphosphate carboxylase large chain: rbcL (HSRCO_1343).
* 2-Phosphoglycolate => Glycolate. 2-Phosphoglycolate + H2O <=> Glycolate + Orthophosphate (R01334, EC 3.1.3.18). Catalysed by phosphoglycolate phosphatase: gph3 (HSRCO_2206), gph5 (HSRCO_2454); phosphoglycolate phosphatase: cof (HSRCO_1377).
* Glyoxylate + L-Glutamate => 2-Oxoglutarate + Glycine. Glycine + 2-Oxoglutarate <=> Glyoxylate + L-Glutamate (R00372, EC 2.6.1.44). Catalysed by alanine-glyoxylate transaminase / serine-glyoxylate transaminase / serine-pyruvate transaminase: pucG (HSRCO_2224).
* Glyoxylate => Glycine. L-Alanine + Glyoxylate <=> Pyruvate + Glycine (R00369, EC 2.6.1.44). Catalysed by alanine-glyoxylate transaminase / serine-glyoxylate transaminase / serine-pyruvate transaminase: pucG.
* Glycine => L-Serine. 5,10-Methylenetetrahydrofolate + Glycine + H2O <=> Tetrahydrofolate + L-Serine (R00945, EC 2.1.2.1). Catalysed by glycine hydroxymethyltransferase: glyA (HSRCO_2166).
* L-Serine + Glyoxylate <=> Hydroxypyruvate + Glycine (R00588, EC 2.6.1.45). Catalysed by alanine-glyoxylate transaminase / serine-glyoxylate transaminase / serine-pyruvate transaminase: pucG.
* Glycine => Ammonia. Glycine + Tetrahydrofolate + NAD+ <=> 5,10-Methylenetetrahydrofolate + Ammonia + CO2 + NADH + H+ (R01221, EC 1.4.1.27). Catalysed by glycine cleavage system P protein (glycine dehydrogenase) subunit 1: gcvP2 (HSRCO_2294); glycine cleavage system P protein (glycine dehydrogenase) subunit 2: gcvP (HSRCO_2293); dihydrolipoyl dehydrogenase: lpd3 (HSRCO_2691); glycine cleavage system T protein (aminomethyltransferase): gcvT (HSRCO_2296); glycine cleavage system H protein: gcvH (HSRCO_2295).
* Formate <=> CO2. Formate + NAD+ <=> H+ + CO2 + NADH (R00519, EC 1.17.1.9). Catalysed by formate dehydrogenase major subunit: bisC4 (HSRCO_0425); formate dehydrogenase iron-sulfur subunit: hybA5 (HSRCO_0424).
* L-Glutamate => L-Glutamine. ATP + L-Glutamate + Ammonia <=> ADP + Orthophosphate + L-Glutamine (R00253, EC 6.3.1.2). Catalysed by glutamine synthetase: glnA (HSRCO_1899), glnA2 (HSRCO_2662).
* L-Glutamine + 2-Oxoglutarate => L-Glutamate. 2 L-Glutamate + 2 Oxidized ferredoxin <=> L-Glutamine + 2-Oxoglutarate + 2 Reduced ferredoxin + 2 H+ (R00021, EC 1.4.7.1). Catalysed by glutamate synthase (ferredoxin): gltB (HSRCO_1051).
* D-Glycerate => 2-Phospho-D-glycerate. D-Glycerate + ATP <=> 2-Phospho-D-glycerate + ADP (R08572, EC 2.7.1.165). Catalysed by glycerate 2-kinase: gckA (HSRCO_1015).
* Acetate => Acetyl-CoA. ATP + Acetate + CoA <=> AMP + Diphosphate + Acetyl-CoA (R00235, EC 6.2.1.1). Catalysed by acetyl-CoA synthetase: acs (HSRCO_0609), acs2 (HSRCO_1106), acs3 (HSRCO_1349).
* N-Formylderivatives => Formate. 10-Formyltetrahydrofolate + H2O <=> Formate + Tetrahydrofolate (R00944, EC 3.5.1.10). Catalysed by formyltetrahydrofolate deformylase: purU (HSRCO_1233).

## Compounds on the reference map, across all species
Oxygen; CO2; Ammonia; Pyruvate; Acetyl-CoA; L-Glutamate; 2-Oxoglutarate; Hydrogen peroxide; Acetate; Oxaloacetate; Glycine; Succinate; Glyoxylate; L-Aspartate; Formate; L-Glutamine; L-Serine; Succinyl-CoA; Propanoyl-CoA; Glycerone phosphate; Butanoyl-CoA; (S)-Malate; Citrate; Glycolate; Hydroxypyruvate; 3-Phospho-D-glycerate; Oxalate; D-Glycerate; Glycolaldehyde; Isocitrate; Oxalyl-CoA; Acetoacetyl-CoA; cis-Aconitate; meso-Tartaric acid; 2-Phospho-D-glycerate; (S)-Methylmalonyl-CoA; Formyl-CoA; Crotonoyl-CoA; Pentanoyl-CoA; (R,R)-Tartaric acid; Dihydroxyfumarate; 2-Phosphoglycolate; 4-Hydroxy-2-oxoglutarate; 2-Hydroxy-3-oxopropanoate; D-Ribulose 1,5-bisphosphate; (R)-Methylmalonyl-CoA; Ethylene glycol; Mesaconate; 3-Ethylmalate; 3-Oxalomalate; 3-Propylmalate; Formyl phosphate; 2-Hydroxy-3-oxoadipate; 2-Hydroxy-3-oxosuccinate; trans-2,3-Epoxysuccinate; (R)-3-Hydroxybutanoyl-CoA; L-threo-3-Methylaspartate; L-Malyl-CoA; Iminoaspartate; L-erythro-3-Methylmalyl-CoA; 2-Methylfumaryl-CoA; N-Formylderivatives; (2S)-Ethylmalonyl-CoA; (2S)-Methylsuccinyl-CoA; D-erythro-3-Hydroxyaspartate; (2R)-Ethylmalonyl-CoA; D-Ribulose 1-phosphate

## Modules complete in this genome
* Glyoxylate cycle (M00012)
* Propanoyl-CoA metabolism, propanoyl-CoA => succinyl-CoA (M00741)
* Glycine cleavage system (M00621)
* Pentose bisphosphate pathway (nucleoside degradation), archaea, nucleoside/NMP => 3-PGA/glycerone phosphate (M00968)

## Related pathways
* Glycolysis / Gluconeogenesis; Citrate cycle (TCA cycle); Pentose phosphate pathway; Ascorbate and aldarate metabolism; Fatty acid degradation; Purine metabolism; Alanine, aspartate and glutamate metabolism; Glycine, serine and threonine metabolism; Cysteine and methionine metabolism; Pyruvate metabolism; Carbon fixation by Calvin cycle; Vitamin B6 metabolism; Nitrogen metabolism
